# Nitrotoluene degradation - Cupriavidus gilardii
KEGG pathway cgd00633
Organism: Cupriavidus gilardii (Prokaryotes > Bacteria > Betaproteobacteria > Cupriavidus)
Derived from the reference map by orthology, which does not show that the pathway is active here.
Class: Metabolism > Xenobiotics biodegradation and metabolism

[Reactions]
Trinitrotoluene => 4-Hydroxylamino-2,6-dinitrotoluene. Trinitrotoluene + 2 NADPH + 2 H+ <=> 4-Hydroxylamino-2,6-dinitrotoluene + 2 NADP+ + H2O (R08014, EC 1.-.-.-). Catalysed by nitroreductase / dihydropteridine reductase: nfnB (CR3_2202).
Trinitrotoluene => 4-Hydroxylamino-2,6-dinitrotoluene. Trinitrotoluene + 2 NADH + 2 H+ <=> 4-Hydroxylamino-2,6-dinitrotoluene + 2 NAD+ + H2O (R08017, EC 1.-.-.-). Catalysed by nitroreductase / dihydropteridine reductase: nfnB.
Trinitrotoluene => 2-Hydroxylamino-4,6-dinitrotoluene. Trinitrotoluene + 2 NADH + 2 H+ <=> 2-Hydroxylamino-4,6-dinitrotoluene + 2 NAD+ + H2O (R08042, EC 1.-.-.-). Catalysed by nitroreductase / dihydropteridine reductase: nfnB.
